# 676752354 targets

Organism: Sisymbrium irio
Source: PlantRegMap
Method: promoter scan with the factor's binding motif, no further support

Genes with the motif in their promoter (377):
676695858, 676696422, 676696578, 676698934, 676700474, 676700722, 676700910, 676702156, 676703020, 676703640, 676703916, 676704574, 676705066, 676705236, 676705278, 676706108, 676706164, 676706190, 676706388, 676706582, 676707560, 676707564, 676707998, 676708196, 676708278,
676708330, 676709390, 676709450, 676709790, 676709816, 676710062, 676710068, 676710072, 676710090, 676711476, 676712266, 676714264, 676714350, 676715488, 676715654, 676715754, 676716206, 676716434, 676716446, 676716594, 676717266, 676717372, 676717450, 676718004, 676718132,
676718170, 676718488, 676718596, 676718974, 676719310, 676719444, 676719542, 676719650, 676719994, 676720122, 676720244, 676720250, 676720256, 676720344, 676720940, 676721136, 676721142, 676721174, 676721440, 676721554, 676722022, 676722102, 676722266, 676722288, 676723078,
676724284, 676724450, 676724868, 676725104, 676725218, 676725586, 676725702, 676725712, 676725722, 676725818, 676725856, 676726106, 676726384, 676726652, 676727010, 676727072, 676727810, 676727840, 676728040, 676728138, 676728148, 676728380, 676728442, 676728864, 676728866,
676729080, 676729082, 676729332, 676730020, 676730080, 676730236, 676730742, 676730824, 676730850, 676730866, 676731520, 676731816, 676731900, 676731976, 676732222, 676732286, 676732402, 676732662, 676732758, 676733788, 676734882, 676735238, 676735512, 676735698, 676735912,
676735970, 676736396, 676736398, 676736474, 676736900, 676737006, 676737016, 676737100, 676738080, 676738498, 676738612, 676738764, 676738842, 676738978, 676739316, 676739406, 676739518, 676739526, 676740378, 676741382, 676742788, 676742870, 676742966, 676743060, 676743438,
676743634, 676743820, 676743848, 676744366, 676744388, 676744716, 676744956, 676745250, 676745324, 676745344, 676745862, 676745928, 676745948, 676746174, 676746176, 676746184, 676746262, 676746712, 676747028, 676747206, 676747406, 676747482, 676747560, 676747572, 676747944,
676747952, 676748002, 676748298, 676748864, 676748984, 676749148, 676749622, 676749672, 676749702, 676749792, 676750016, 676750458, 676750476, 676750992, 676751158, 676751376, 676751452, 676751612, 676751818, 676752102, 676752114, 676752148, 676752168, 676752272, 676752274,
676752352, 676752580, 676752636, 676752638, 676752752, 676752916, 676752924, 676752996, 676753132, 676753216, 676754082, 676754600, 676754720, 676754742, 676754770, 676755776, 676756144, 676756334, 676756742, 676757104, 676757258, 676757260, 676757310, 676757870, 676758284,
676758668, 676758886, 676758888, 676759040, 676759228, 676759542, 676759952, 676760062, 676761198, 676761336, 676761360, 676761828, 676761912, 676762480, 676762524, 676762870, 676763540, 676764084, 676764586, 676764814, 676764938, 676765110, 676765112, 676765372, 676765672,
676765844, 676765892, 676765950, 676765952, 676766208, 676766300, 676766482, 676766654, 676766738, 676767214, 676767370, 676767374, 676767492, 676767830, 676768244, 676768320, 676768404, 676768546, 676768784, 676768922, 676768974, 676769292, 676769366, 676769394, 676769740,
676769858, 676770054, 676770500, 676771004, 676771028, 676771168, 676771216, 676771342, 676771472, 676771496, 676771500, 676771578, 676772308, 676772534, 676772792, 676772808, 676773154, 676773228, 676773444, 676773508, 676773516, 676773598, 676773930, 676774268, 676774668,
676774676, 676774914, 676775174, 676775376, 676775474, 676775490, 676775500, 676775818, 676776628, 676776722, 676777264, 676777362, 676777570, 676778352, 676779364, 676779518, 676779532, 676779612, 676779864, 676780670, 676780672, 676780808, 676780914, 676781106, 676781124,
676781200, 676781624, 676781726, 676782076, 676782288, 676783100, 676783418, 676783774, 676783820, 676784008, 676785018, 676785048, 676785200, 676785252, 676786096, 676786206, 676786524, 676786682, 676786952, 676787064, 676787074, 676787124, 676787228, 676788214, 676788624,
676788640, 676788760, 676788762, 676789114, 676789182, 676789316, 676789512, 676789852, 676790154, 676790476, 676790592, 676790760, 676790980, 676791072, 676791074, 676791556, 676791566, 676791774, 676791798, 676792090, 676792472, 676792484, 676793462, 676793644, 676793800,
676794058, 676794412
